# Vesicle trafficking > post-Golgi trafficking > vesicle tethering > RAB-GTPase activities > E-class RAB GTPase

Organism: Brassica rapa
Source: MapMan bin assignment (PLAZA 5.0)

Genes assigned to this bin (10):
BraA01t02565Z, BraA02t05758Z, BraA03t09502Z, BraA03t10460Z, BraA04t16303Z, BraA06t25200Z, BraA06t25635Z, BraA07t29858Z, BraA09t40125Z, BraA10t43789Z

Identifier: 22.3.4.1.5
Parent bin: Vesicle trafficking > post-Golgi trafficking > vesicle tethering > RAB-GTPase activities
